Lipoprotein biosynthesis (N-acyl transfer) in Pseudidiomarina woesei

Class: Protein modification. Proteins placed by automatic annotation (unreviewed entries).

Member: apolipoprotein N-acyltransferase (EC 2.3.1.269). Genes: lnt (Ga0061064_0583, A0A0K6GXU5)
  N-terminal S-1,2-diacyl-sn-glyceryl-L-cysteinyl-[lipoprotein] + a glycerophospholipid = N-acyl-S-1,2-diacyl-sn-glyceryl-L-cysteinyl-[lipoprotein] + a 2-acyl-sn-glycero-3-phospholipid + H(+) [RHEA:48228]
